Purine metabolism - Sphingobium cloacae
KEGG pathway sclo00230
Organism: Sphingobium cloacae (Prokaryotes > Bacteria > Alphaproteobacteria > Sphingobium)
Genes are placed on KEGG's reference pathway by orthology. The organism may not use every step.
Only part of this genome's gene assignments is listed here.
Class: Metabolism > Nucleotide metabolism

[Guanine ribonucleotide biosynthesis, IMP => GDP,GTP (module M00050, complete in this genome)]
1. IMP => Xanthosine 5'-phosphate. IMP + NAD+ + H2O <=> Xanthosine 5'-phosphate + NADH + H+ (R01130, EC 1.1.1.205). Catalysed by IMP dehydrogenase: SCLO_1014880.
2. Xanthosine 5'-phosphate => GMP. ATP + Xanthosine 5'-phosphate + Ammonia <=> AMP + Diphosphate + GMP (R01230, EC 6.3.5.2). Catalysed by GMP synthase (glutamine-hydrolysing): SCLO_1008250, SCLO_1015290. Alternatively: ATP + Xanthosine 5'-phosphate + L-Glutamine + H2O <=> AMP + Diphosphate + GMP + L-Glutamate (R01231, EC 6.3.5.2). Catalysed by GMP synthase (glutamine-hydrolysing): SCLO_1008250, SCLO_1015290.
3. GMP <=> GDP. ATP + GMP <=> ADP + GDP (R00332, EC 2.7.4.8). Catalysed by guanylate kinase: SCLO_1030060.
4. GDP <=> GTP. ATP + GDP <=> ADP + GTP (R00330, EC 2.7.4.6). Catalysed by nucleoside-diphosphate kinase: SCLO_1018050.

[Adenine ribonucleotide biosynthesis, IMP => ADP,ATP (module M00049, complete in this genome)]
1. IMP => N6-(1,2-Dicarboxyethyl)-AMP. GTP + IMP + L-Aspartate <=> GDP + Orthophosphate + N6-(1,2-Dicarboxyethyl)-AMP (R01135, EC 6.3.4.4). Catalysed by adenylosuccinate synthase: SCLO_1023820.
2. N6-(1,2-Dicarboxyethyl)-AMP => AMP. N6-(1,2-Dicarboxyethyl)-AMP <=> Fumarate + AMP (R01083, EC 4.3.2.2). Catalysed by adenylosuccinate lyase: SCLO_1013140.
3. AMP <=> ADP. ATP + AMP <=> 2 ADP (R00127, EC 2.7.4.3). Catalysed by adenylate kinase: SCLO_1018640.
4. ADP <=> ATP. ATP + NDP <=> ADP + Nucleoside triphosphate (R00331, EC 2.7.4.6). Catalysed by nucleoside-diphosphate kinase: SCLO_1018050.

[Deoxyribonucleotide biosynthesis, ADP/GDP/CDP/UDP => dATP/dGTP/dCTP/dUTP (module M00053, complete in this genome)]
1. ADP => dADP. dADP + Thioredoxin disulfide + H2O <=> Thioredoxin + ADP (R02017, EC 1.17.4.1). Catalysed by ribonucleoside-diphosphate reductase alpha chain: SCLO_1016680; ribonucleoside-diphosphate reductase beta chain: SCLO_1016670.
2. dADP <=> dATP. ATP + dADP <=> ADP + dATP (R01137, EC 2.7.4.6). Catalysed by nucleoside-diphosphate kinase: SCLO_1018050.
3. New starting compound: GDP => dGDP. dGDP + Thioredoxin disulfide + H2O <=> GDP + Thioredoxin (R02019, EC 1.17.4.1). Catalysed by ribonucleoside-diphosphate reductase alpha chain: SCLO_1016680; ribonucleoside-diphosphate reductase beta chain: SCLO_1016670.
4. dGDP <=> dGTP. ATP + dGDP <=> ADP + dGTP (R01857, EC 2.7.4.6). Catalysed by nucleoside-diphosphate kinase: SCLO_1018050.
5. New starting compound: CDP => dCDP. dCDP + Thioredoxin disulfide + H2O <=> Thioredoxin + CDP (R02024, EC 1.17.4.1). Catalysed by ribonucleoside-diphosphate reductase alpha chain: SCLO_1016680; ribonucleoside-diphosphate reductase beta chain: SCLO_1016670.
6. dCDP => dCTP. ATP + dCDP <=> ADP + dCTP (R02326, EC 2.7.4.6). Catalysed by nucleoside-diphosphate kinase: SCLO_1018050.
7. New starting compound: UDP => dUDP. dUDP + Thioredoxin disulfide + H2O <=> Thioredoxin + UDP (R02018, EC 1.17.4.1). Catalysed by ribonucleoside-diphosphate reductase alpha chain: SCLO_1016680; ribonucleoside-diphosphate reductase beta chain: SCLO_1016670.
8. dUDP => dUTP. ATP + dUDP <=> ADP + dUTP (R02331, EC 2.7.4.6). Catalysed by nucleoside-diphosphate kinase: SCLO_1018050.

[De novo purine biosynthesis, PRPP + glutamine => IMP (module M00048, partly present)]
1. 5-Phospho-alpha-D-ribose 1-diphosphate + L-Glutamine => 5-Phosphoribosylamine. 5-Phosphoribosylamine + Diphosphate + L-Glutamate <=> L-Glutamine + 5-Phospho-alpha-D-ribose 1-diphosphate + H2O (R01072, EC 2.4.2.14). Catalysed by amidophosphoribosyltransferase: SCLO_1009660.
2. 5-Phosphoribosylamine => 5'-Phosphoribosylglycinamide. ATP + 5-Phosphoribosylamine + Glycine <=> ADP + Orthophosphate + 5'-Phosphoribosylglycinamide (R04144, EC 6.3.4.13). Catalysed by phosphoribosylamine---glycine ligase: SCLO_1026790.
3. 5'-Phosphoribosylglycinamide => 5'-Phosphoribosyl-N-formylglycinamide. 10-Formyltetrahydrofolate + 5'-Phosphoribosylglycinamide <=> Tetrahydrofolate + 5'-Phosphoribosyl-N-formylglycinamide (R04325, EC 2.1.2.2). Catalysed by phosphoribosylglycinamide formyltransferase 1: SCLO_1018390. Alternatively: Formate + ATP + 5'-Phosphoribosylglycinamide <=> ADP + Orthophosphate + 5'-Phosphoribosyl-N-formylglycinamide (R06974, EC 6.3.1.21). Catalysed by phosphoribosylglycinamide formyltransferase 2: SCLO_1008530.
4. 5'-Phosphoribosyl-N-formylglycinamide => 2-(Formamido)-N1-(5'-phosphoribosyl)acetamidine. ATP + 5'-Phosphoribosyl-N-formylglycinamide + L-Glutamine + H2O <=> ADP + Orthophosphate + 2-(Formamido)-N1-(5'-phosphoribosyl)acetamidine + L-Glutamate (R04463, EC 6.3.5.3). Catalysed by phosphoribosylformylglycinamidine synthase subunit PurQ / glutaminase: SCLO_1008090; phosphoribosylformylglycinamidine synthase subunit PurL: SCLO_1012000.
5. 2-(Formamido)-N1-(5'-phosphoribosyl)acetamidine => Aminoimidazole ribotide. ATP + 2-(Formamido)-N1-(5'-phosphoribosyl)acetamidine <=> ADP + Orthophosphate + Aminoimidazole ribotide (R04208, EC 6.3.3.1). Catalysed by phosphoribosylformylglycinamidine cyclo-ligase: SCLO_1018380.
6. Aminoimidazole ribotide => 5-Carboxyamino-1-(5-phospho-D-ribosyl)imidazole. ATP + Aminoimidazole ribotide + HCO3- <=> ADP + Orthophosphate + 5-Carboxyamino-1-(5-phospho-D-ribosyl)imidazole (R07404, EC 6.3.4.18). Catalysed by 5-(carboxyamino)imidazole ribonucleotide synthase: SCLO_1008660.
7. 5-Carboxyamino-1-(5-phospho-D-ribosyl)imidazole <=> 1-(5-Phospho-D-ribosyl)-5-amino-4-imidazolecarboxylate (R07405, EC 5.4.99.18). Catalysed by 5-(carboxyamino)imidazole ribonucleotide mutase: SCLO_1008670.
8. 1-(5-Phospho-D-ribosyl)-5-amino-4-imidazolecarboxylate <=> 1-(5'-Phosphoribosyl)-5-amino-4-(N-succinocarboxamide)-imidazole. ATP + 1-(5-Phospho-D-ribosyl)-5-amino-4-imidazolecarboxylate + L-Aspartate <=> ADP + Orthophosphate + 1-(5'-Phosphoribosyl)-5-amino-4-(N-succinocarboxamide)-imidazole (R04591, EC 6.3.2.6). Catalysed by phosphoribosylaminoimidazole-succinocarboxamide synthase: SCLO_1008070.
9. 1-(5'-Phosphoribosyl)-5-amino-4-(N-succinocarboxamide)-imidazole <=> 1-(5'-Phosphoribosyl)-5-amino-4-imidazolecarboxamide. 1-(5'-Phosphoribosyl)-5-amino-4-(N-succinocarboxamide)-imidazole <=> Fumarate + 1-(5'-Phosphoribosyl)-5-amino-4-imidazolecarboxamide (R04559, EC 4.3.2.2). Catalysed by adenylosuccinate lyase: SCLO_1013140.
10. 1-(5'-Phosphoribosyl)-5-amino-4-imidazolecarboxamide => 1-(5'-Phosphoribosyl)-5-formamido-4-imidazolecarboxamide. 10-Formyltetrahydrofolate + 1-(5'-Phosphoribosyl)-5-amino-4-imidazolecarboxamide <=> Tetrahydrofolate + 1-(5'-Phosphoribosyl)-5-formamido-4-imidazolecarboxamide (R04560, EC 2.1.2.3). Catalysed by phosphoribosylaminoimidazolecarboxamide formyltransferase / IMP cyclohydrolase: SCLO_1021160.
11. 1-(5'-Phosphoribosyl)-5-formamido-4-imidazolecarboxamide <=> IMP. IMP + H2O <=> 1-(5'-Phosphoribosyl)-5-formamido-4-imidazolecarboxamide (R01127, EC 3.5.4.10). Catalysed by phosphoribosylaminoimidazolecarboxamide formyltransferase / IMP cyclohydrolase: SCLO_1021160.

[Adenine ribonucleotide degradation, AMP => Urate (module M00958, partly present)]
1. AMP => IMP. Reaction R00181.
2. IMP => Inosine. IMP + H2O <=> Inosine + Orthophosphate (R01126, EC 3.1.3.5). Catalysed by 5'/3'-nucleotidase: SCLO_1032200.
3. From the substrate of step 1: AMP => Adenosine. AMP + H2O <=> Adenosine + Orthophosphate (R00183, EC 3.1.3.5). Catalysed by 5'/3'-nucleotidase: SCLO_1032200.
4. Adenosine => Inosine. Adenosine + H2O <=> Inosine + Ammonia (R01560, EC 3.5.4.4). Catalysed by purine-nucleoside/S-methyl-5'-thioadenosine phosphorylase / adenosine deaminase: SCLO_1025810.
5. Inosine <=> Hypoxanthine. Inosine + Orthophosphate <=> Hypoxanthine + alpha-D-Ribose 1-phosphate (R01863, EC 2.4.2.1). Catalysed by purine-nucleoside/S-methyl-5'-thioadenosine phosphorylase / adenosine deaminase: SCLO_1025810.
6. Hypoxanthine => Xanthine. Reaction R01768 or R01769.
7. Xanthine => Urate. Reaction R02103 or R02107.

[Guanine ribonucleotide degradation, GMP => Urate (module M00959, partly present)]
1. GMP => Guanosine. GMP + H2O <=> Guanosine + Orthophosphate (R01227, EC 3.1.3.5). Catalysed by 5'/3'-nucleotidase: SCLO_1032200.
2. Guanosine <=> Guanine. Guanosine + Orthophosphate <=> Guanine + alpha-D-Ribose 1-phosphate (R02147, EC 2.4.2.1). Catalysed by purine-nucleoside/S-methyl-5'-thioadenosine phosphorylase / adenosine deaminase: SCLO_1025810.
3. Guanine => Xanthine. Reaction R01676.
4. Xanthine => Urate. Reaction R02103 or R02107.

[Further reactions]
* D-Ribose 5-phosphate => 5-Phospho-alpha-D-ribose 1-diphosphate. ATP + D-Ribose 5-phosphate <=> AMP + 5-Phospho-alpha-D-ribose 1-diphosphate (R01049, EC 2.7.6.1). Catalysed by ribose-phosphate pyrophosphokinase: SCLO_1003880, SCLO_1021000, SCLO_2001380.
* 1-(5'-Phosphoribosyl)-5-amino-4-imidazolecarboxamide <=> 5-Amino-4-imidazolecarboxyamide. 1-(5'-Phosphoribosyl)-5-amino-4-imidazolecarboxamide + Diphosphate <=> 5-Amino-4-imidazolecarboxyamide + 5-Phospho-alpha-D-ribose 1-diphosphate (R04378, EC 2.4.2.7). Catalysed by adenine phosphoribosyltransferase: SCLO_1015880.
* AMP => Adenine. AMP + H2O <=> Adenine + D-Ribose 5-phosphate (R00182, EC 3.2.2.4). Catalysed by AMP nucleosidase: SCLO_1007090.
* dAMP <=> dADP. ATP + dAMP <=> ADP + dADP (R01547, EC 2.7.4.3). Catalysed by adenylate kinase: SCLO_1018640.
* dAMP <=> Deoxyadenosine. dAMP + H2O <=> Deoxyadenosine + Orthophosphate (R02088, EC 3.1.3.5). Catalysed by 5'/3'-nucleotidase: SCLO_1032200.
* AMP <=> Adenine. AMP + Diphosphate <=> Adenine + 5-Phospho-alpha-D-ribose 1-diphosphate (R00190, EC 2.4.2.7). Catalysed by adenine phosphoribosyltransferase: SCLO_1015880.
* Adenosine <=> Adenine. Adenosine + Orthophosphate <=> Adenine + alpha-D-Ribose 1-phosphate (R01561, EC 2.4.2.1). Catalysed by purine-nucleoside/S-methyl-5'-thioadenosine phosphorylase / adenosine deaminase: SCLO_1025810.
* Xanthosine 5'-phosphate => Xanthosine. Xanthosine 5'-phosphate + H2O <=> Xanthosine + Orthophosphate (R02719, EC 3.1.3.5). Catalysed by 5'/3'-nucleotidase: SCLO_1032200.
* ATP => AMP. ATP + H2O <=> AMP + Diphosphate (R00087, EC 3.6.1.9). Catalysed by nucleoside triphosphate diphosphatase: SCLO_1006710.
* dGTP => dGMP. dGTP + H2O <=> dGMP + Diphosphate (R01855, EC 3.6.1.-). Catalysed by XTP/dITP diphosphohydrolase: SCLO_1030830.
* dGMP <=> Deoxyguanosine. dGMP + H2O <=> Deoxyguanosine + Orthophosphate (R01968, EC 3.1.3.5). Catalysed by 5'/3'-nucleotidase: SCLO_1032200.
* dGMP <=> dGDP. ATP + dGMP <=> ADP + dGDP (R02090, EC 2.7.4.8). Catalysed by guanylate kinase: SCLO_1030060.
* N6-Succino-2-amino-2'-deoxyadenylate => dZMP. N6-Succino-2-amino-2'-deoxyadenylate <=> dZMP + Fumarate (R12851, EC 4.3.2.2). Catalysed by adenylosuccinate lyase: SCLO_1013140.
* dZMP => dZDP. dZMP + ATP <=> dZDP + ADP (R12852, EC 2.7.4.8). Catalysed by guanylate kinase: SCLO_1030060.
* dZDP => dZTP. dZDP + ATP <=> dZTP + ADP (R12853, EC 2.7.4.6). Catalysed by nucleoside-diphosphate kinase: SCLO_1018050.
* dGTP => Deoxyguanosine. dGTP + H2O <=> Deoxyguanosine + Triphosphate (R01856, EC 3.1.5.1). Catalysed by dGTPase: SCLO_1029430.
* GTP => GMP. GTP + H2O <=> GMP + Diphosphate (R00426, EC 3.6.1.9). Catalysed by nucleoside triphosphate diphosphatase: SCLO_1006710.
* GTP => Guanosine 3'-diphosphate 5'-triphosphate. ATP + GTP <=> AMP + Guanosine 3'-diphosphate 5'-triphosphate (R00429, EC 2.7.6.5). Catalysed by GTP diphosphokinase / guanosine-3',5'-bis(diphosphate) 3'-diphosphatase: SCLO_1030670.
* Guanosine 3'-diphosphate 5'-triphosphate <=> Guanosine 3',5'-bis(diphosphate). Guanosine 3'-diphosphate 5'-triphosphate + H2O <=> Guanosine 3',5'-bis(diphosphate) + Orthophosphate (R03409, EC 3.6.1.11, 3.6.1.40). Catalysed by exopolyphosphatase / guanosine-5'-triphosphate,3'-diphosphate pyrophosphatase: SCLO_1018340, SCLO_1018910.
* Guanosine 3',5'-bis(diphosphate) <=> GDP. Guanosine 3',5'-bis(diphosphate) + H2O <=> GDP + Diphosphate (R00336, EC 3.1.7.2). Catalysed by GTP diphosphokinase / guanosine-3',5'-bis(diphosphate) 3'-diphosphatase: SCLO_1030670.
* IDP <=> ITP. ATP + IDP <=> ADP + ITP (R00722, EC 2.7.4.6). Catalysed by nucleoside-diphosphate kinase: SCLO_1018050.
* ITP => IMP. ITP + H2O <=> IMP + Diphosphate (R00720, EC 3.6.1.66). Catalysed by XTP/dITP diphosphohydrolase: SCLO_1030830; nucleoside triphosphate diphosphatase: SCLO_1006710.
* ADP-ribose => D-Ribose 5-phosphate. ADP-ribose + H2O <=> AMP + D-Ribose 5-phosphate (R01054, EC 3.6.1.13, 3.6.1.-). Catalysed by ADP-ribose diphosphatase: SCLO_1028480.
* alpha-D-Ribose 1-phosphate <=> D-Ribose 5-phosphate (R01057, EC 5.4.2.2). Catalysed by phosphoglucomutase: SCLO_1002370.
* XTP => Xanthosine 5'-phosphate. XTP + H2O <=> Xanthosine 5'-phosphate + Diphosphate (R02720, EC 3.6.1.66). Catalysed by XTP/dITP diphosphohydrolase: SCLO_1030830.
* dIDP <=> dITP. ATP + dIDP <=> ADP + dITP (R03530, EC 2.7.4.6). Catalysed by nucleoside-diphosphate kinase: SCLO_1018050.
* dITP => 2'-Deoxyinosine 5'-phosphate. dITP + H2O <=> 2'-Deoxyinosine 5'-phosphate + Diphosphate (R03531, EC 3.6.1.66). Catalysed by XTP/dITP diphosphohydrolase: SCLO_1030830.
* 3'-AMP => Adenosine. 3'-AMP + H2O <=> Adenosine + Orthophosphate (R01562, EC 3.1.3.6). Catalysed by 5'/3'-nucleotidase: SCLO_1032200.
* Guanosine 3'-phosphate => Guanosine. Guanosine 3'-phosphate + H2O <=> Guanosine + Orthophosphate (R02148, EC 3.1.3.6). Catalysed by 5'/3'-nucleotidase: SCLO_1032200.
* Sulfate => Adenylyl sulfate. ATP + Sulfate <=> Diphosphate + Adenylyl sulfate (R00529, EC 2.7.7.4). Catalysed by bifunctional enzyme CysN/CysC: SCLO_1015850; sulfate adenylyltransferase subunit 2: SCLO_1015840.
* Adenylyl sulfate => 3'-Phosphoadenylyl sulfate. ATP + Adenylyl sulfate <=> ADP + 3'-Phosphoadenylyl sulfate (R00509, EC 2.7.1.25). Catalysed by bifunctional enzyme CysN/CysC: SCLO_1015850.

[Modules complete in this genome]
* Adenine ribonucleotide biosynthesis, IMP => ADP,ATP (M00049)
* Guanine ribonucleotide biosynthesis, IMP => GDP,GTP (M00050)
* Deoxyribonucleotide biosynthesis, ADP/GDP/CDP/UDP => dATP/dGTP/dCTP/dUTP (M00053)
* PRPP biosynthesis, ribose-5P => PRPP (M00005)
